Carbohydrate-Binding Module family CBM43
========================================

CAZy family.
Activities in Family: Modules of approx. 90-100 residues found at the C-terminus of GH17 or GH72 enzymatic modules and also sometimes isolated. CBM43 modules sometimes carry a C-terminal membrane anchor. The β-1,3-glucan binding function has been demonstrated with the olive pollen protein Ole e 10.
Note: Created after Barral, Suarez, Batanero, Alfonso, Alche, Rodríguez-García, Villalba, Rivas and Rodríguez (2005) Biochem. J. 390, 77-84 (PMID: 15882149). Formerly known as X8 modules.

Characterized enzymes:
β-1,3-glucanosyltransferase (Gel4;Afu2g05340;AFUA_2G05340), EC 2.4.1.- - Aspergillus fumigatus Af293; GenBank EAL87626.1; UniProt P0C956
β-1,3-glucanosyltransglycosylase (Gel7;Afu6g12410;AFUA_6G12410), EC 2.4.1.- - Aspergillus fumigatus Af293; GenBank EAL89081.1
β-1,3-glucanosyltransferase (Gel3), EC 2.4.1.- - Aspergillus fumigatus CBS 144. 89; GenBank AAF40140.1; UniProt Q9P8U3
β-1,3-glucanosyltransferase (Phr1), EC 2.4.1.- - Candida albicans SC5314; GenBank AAA68196.1; UniProt P43076, Q9P8J5, Q9P8J6
β-1,3-glucanosyltransglycosylase (Gas1;GCW1;PAS_chr1-3_0226), EC 2.4.1.- - Komagataella phaffii GS115; GenBank CAY67287.1; UniProt C4QVL4, Q0QCW1
β-1,3-glucanase (Ole e 9;Ole9), EC 3.2.1.39 - Olea europaea; GenBank AAK58515.1; UniProt Q94G86; PDB 2JON
β-1,3-glucanosyltransferase 3 / β-1,3-glucan elongase (Gel3), EC 2.4.1.- - Paracoccidioides brasiliensis; GenBank AAP91684.2; UniProt Q7Z8M3
β-1,3-glucanase (Gns2), EC 3.2.1.39 - Pisum sativum; GenBank CAB85903.1; UniProt Q9M4A9
β-1,3-glucanosyltransferase (Gas1;Ggp1;YMR307W;YM9952.09), EC 2.4.1.- - Saccharomyces cerevisiae S288c; GenBank CAA39809.1; UniProt P22146
β-1,3-glucanosyltransferase (Gas2;ScGas2;YLR343w;L8300.5), EC 2.4.1.- - Saccharomyces cerevisiae S288c; GenBank AAB67255.1; UniProt Q06135; PDB 2W61, 2W62, 2W63, 5O9O, 5O9P, 5O9Q, 5O9R, 5O9Y, 5OA2, 5OA6
β-1,3-glucanase (SgGN1), EC 3.2.1.39 - Salix gilgiana; GenBank BAA89481.1; UniProt Q9MBB5
β-1,3-glucanosyltransferase (Gas1;SPAC19B12.02c), EC 2.4.1.- - Schizosaccharomyces pombe 972h-; GenBank CAC00550.1; UniProt Q9P378, Q9P378
β-1,3-glucanosyltransferase (Gas2;SPBC29A10.08), EC 2.4.1.- - Schizosaccharomyces pombe 972h-; GenBank CAA22436.1; UniProt Q9USU5
endo-β-1,3-glucanase (Glc1), EC 3.2.1.39 - Triticum aestivum; GenBank AAA90953.1; UniProt P52409